A KEGG organism pathway
Organism: Zobellella denitrificans (Prokaryotes > Bacteria > other Gammaproteobacteria > Zobellella)
The steps and any description are KEGG's general ones. This genome's genes are matched to them by orthology.

Reactions
  D-Glucose 1-phosphate => UDP-glucose. UTP + D-Glucose 1-phosphate <=> Diphosphate + UDP-glucose (R00289, EC 2.7.7.9). Catalysed by UTP--glucose-1-phosphate uridylyltransferase: AN401_06615.
  3-Dehydro-L-gulonate => 3-Dehydro-L-gulonate 6-phosphate. 3-Dehydro-L-gulonate + ATP <=> 3-Dehydro-L-gulonate 6-phosphate + ADP (R07127, EC 2.7.1.53). Catalysed by L-xylulokinase: AN401_07965.
  L-Xylulose <=> L-Xylulose 5-phosphate. ATP + L-Xylulose <=> ADP + L-Xylulose 5-phosphate (R01901, EC 2.7.1.53). Catalysed by L-xylulokinase: AN401_07965.
  2,5-Dioxopentanoate => 2-Oxoglutarate. 2,5-Dioxopentanoate + NADP+ + H2O <=> 2-Oxoglutarate + NADPH + H+ (R00264, EC 1.2.1.26). Catalysed by 2,5-dioxopentanoate dehydrogenase: AN401_02125.
  D-Ribulose 5-phosphate <=> D-Xylulose 5-phosphate (R01529, EC 5.1.3.1). Catalysed by ribulose-phosphate 3-epimerase: AN401_15445.

The pathway described above: Pentose and glucuronate interconversions - Zobellella denitrificans
KEGG pathway zdf00040
Class: Metabolism > Carbohydrate metabolism
